MapMan bin: Photosynthesis > photophosphorylation > chlororespiration > NADH dehydrogenase-like (NDH) complex > electron donor-binding subcomplex E > component NdhV
Species: Zostera marina
Database: MapMan bin assignment (PLAZA 5.0)
Identifier: 1.1.8.1.5.4
Parent bin: Photosynthesis > photophosphorylation > chlororespiration > NADH dehydrogenase-like (NDH) complex > electron donor-binding subcomplex E

Genes assigned to this bin (1):
- Zosma03g08420
